Organism: Capsella grandiflora
Source: PlantRegMap
Method: promoter motif matches that lie in conserved elements or pass the FunTFBS conservation filter

Targets with a functional binding site (FunTFBS) (43):
Cagra.0068s0013, Cagra.0086s0063, Cagra.0096s0061, Cagra.0110s0005, Cagra.0218s0004, Cagra.0218s0005, Cagra.0434s0059, Cagra.0448s0023, Cagra.0448s0054, Cagra.0537s0017, Cagra.0605s0063, Cagra.0844s0013, Cagra.0894s0014, Cagra.0925s0052, Cagra.0925s0074, Cagra.0993s0101, Cagra.1013s0025, Cagra.1125s0019, Cagra.11546s0011, Cagra.1189s0011, Cagra.12778s0001, Cagra.1317s0034, Cagra.1372s0003, Cagra.1626s0029, Cagra.1632s0025,
Cagra.1690s0004, Cagra.2098s0080, Cagra.2310s0019, Cagra.2471s0037, Cagra.3264s0003, Cagra.3527s0012, Cagra.3802s0007, Cagra.4138s0010, Cagra.4247s0004, Cagra.4395s0062, Cagra.4395s0092, Cagra.5414s0005, Cagra.5557s0003, Cagra.6296s0002, Cagra.6845s0007, Cagra.7053s0002, Cagra.7309s0002, Cagra.9801s0015

Targets with a motif in a conserved element (135):
Cagra.0004s0005 Cagra.0007s0060 Cagra.0007s0086 Cagra.0026s0038 Cagra.0026s0068 Cagra.0027s0003 Cagra.0050s0085 Cagra.0094s0026 Cagra.0133s0037 Cagra.0202s0029 Cagra.0202s0045 Cagra.0255s0007 Cagra.0301s0056 Cagra.0316s0007 Cagra.0316s0046 Cagra.0352s0011 Cagra.0402s0035 Cagra.0430s0028 Cagra.0454s0015 Cagra.0483s0087 Cagra.0487s0020 Cagra.0503s0009 Cagra.0568s0059 Cagra.0578s0025 Cagra.0594s0012
Cagra.0605s0112 Cagra.0608s0006 Cagra.0622s0005 Cagra.0629s0021 Cagra.0664s0067 Cagra.0683s0002 Cagra.0686s0073 Cagra.0698s0001 Cagra.0712s0028 Cagra.0712s0029 Cagra.0736s0027 Cagra.0792s0004 Cagra.0799s0018 Cagra.0812s0004 Cagra.0824s0042 Cagra.0876s0019 Cagra.0887s0007 Cagra.0897s0083 Cagra.0914s0014 Cagra.0917s0070 Cagra.0917s0077 Cagra.0926s0057 Cagra.0926s0098 Cagra.0931s0001 Cagra.1022s0003
Cagra.1036s0056 Cagra.1036s0057 Cagra.1036s0068 Cagra.10427s0018 Cagra.1043s0042 Cagra.1062s0003 Cagra.10726s0017 Cagra.10840s0013 Cagra.1085s0049 Cagra.1110s0011 Cagra.1113s0007 Cagra.1189s0025 Cagra.1189s0052 Cagra.11928s0001 Cagra.1195s0015 Cagra.1211s0005 Cagra.1226s0062 Cagra.1249s0007 Cagra.1268s0054 Cagra.1365s0106 Cagra.1398s0007 Cagra.1398s0008 Cagra.1427s0002 Cagra.1504s0033 Cagra.1561s0005
Cagra.1561s0026 Cagra.16435s0021 Cagra.1655s0062 Cagra.1663s0007 Cagra.1681s0056 Cagra.1742s0001 Cagra.18132s0001 Cagra.1822s0012 Cagra.1822s0082 Cagra.1889s0016 Cagra.1952s0026 Cagra.1961s0036 Cagra.1961s0100 Cagra.1968s0005 Cagra.1968s0111 Cagra.1995s0004 Cagra.20943s0006 Cagra.2098s0022 Cagra.2104s0019 Cagra.2181s0006 Cagra.2238s0074 Cagra.2350s0072 Cagra.2374s0003 Cagra.2374s0013 Cagra.2374s0043
Cagra.2519s0044 Cagra.2629s0006 Cagra.2692s0040 Cagra.2767s0004 Cagra.2767s0005 Cagra.2774s0005 Cagra.2961s0038 Cagra.2991s0004 Cagra.3356s0013 Cagra.3373s0005 Cagra.3373s0024 Cagra.3474s0001 Cagra.3501s0064 Cagra.3598s0019 Cagra.3641s0021 Cagra.3678s0008 Cagra.4003s0014 Cagra.4137s0007 Cagra.4205s0012 Cagra.4290s0023 Cagra.4396s0008 Cagra.4686s0006 Cagra.5641s0016 Cagra.5647s0009 Cagra.5862s0018
Cagra.6254s0043 Cagra.6296s0011 Cagra.6722s0004 Cagra.6738s0001 Cagra.6942s0003 Cagra.7354s0008 Cagra.8632s0007 Cagra.9217s0030 Cagra.9281s0001 Cagra.9568s0001

Regulon: Cagra.2925s0018 targets
